EMBL GEMs Kingella kingae Vir5453: Transport, extracellular
Organism: Kingella kingae Vir5453
39 reactions and 15 genes.
The model file names no subsystems; reactions are grouped by the subsystem or pathway that their identifiers have in BiGG, VMH, KEGG or MetaCyc, so a group may be only a fragment of its pathway.

1. Acetaldehyde reversible transport (ACALDt)
   Acetaldehyde [extracellular space] <-> Acetaldehyde [cytosol]
   Genes: none (spontaneous)

2. L alanine reversible transport via proton symport (ALAt2r)
   L-Alanine [extracellular space] + H+ [extracellular space] <-> L-Alanine [cytosol] + H+ [cytosol]
   Genes: DQN52_RS01010 or WP_032133003.1

3. Alanine-Sodium symporter (ALAt4)
   L-Alanine [extracellular space] + Sodium [extracellular space] -> L-Alanine [cytosol] + Sodium [cytosol]
   Genes: WP_032133003.1

4. Aspartate transport via proton symport (2 H) (ASPt2_2)
   L-Aspartate [extracellular space] + 2 H+ [extracellular space] -> L-Aspartate [cytosol] + 2 H+ [cytosol]
   Genes: WP_038303621.1

5. L-asparate transport via proton symport (3 H) (ASPt2_3)
   L-Aspartate [extracellular space] + 3 H+ [extracellular space] -> L-Aspartate [cytosol] + 3 H+ [cytosol]
   Genes: WP_038302504.1

6. Benzoate transport (diffusion) (BZt)
   Benzoate [extracellular space] <-> Benzoate [cytosol]
   Genes: none (spontaneous)

7. Choline transport via proton symport (CHLt2)
   Choline [extracellular space] + H+ [extracellular space] <-> Choline [cytosol] + H+ [cytosol]
   Genes: WP_038316873.1

8. CO2 transporter via diffusion (CO2t)
   CO2 [extracellular space] <-> CO2 [cytosol]
   Genes: none (spontaneous)

9. Deoxyadenosine transport in via proton symport (DADNt2)
   Deoxyadenosine [extracellular space] + H+ [extracellular space] -> Deoxyadenosine [cytosol] + H+ [cytosol]
   Genes: WP_032133601.1

10. Deoxycytidine transport in via proton symport (DCYTt2)
   Deoxycytidine [extracellular space] + H+ [extracellular space] -> Deoxycytidine [cytosol] + H+ [cytosol]
   Genes: WP_032133601.1

11. D lactate transport via proton symport (D_LACt2)
   H+ [extracellular space] + D-Lactate [extracellular space] <-> H+ [cytosol] + D-Lactate [cytosol]
   Genes: WP_038307002.1

12. Deoxyuridine transport in via proton symport (DURIt2)
   Deoxyuridine [extracellular space] + H+ [extracellular space] -> Deoxyuridine [cytosol] + H+ [cytosol]
   Genes: WP_032133601.1

13. Fumarate transport via proton symport (2 H) (FUMt2_2)
   Fumarate [extracellular space] + 2 H+ [extracellular space] -> Fumarate [cytosol] + 2 H+ [cytosol]
   Genes: WP_038303621.1

14. Fumarate transport via proton symport (3 H) (FUMt2_3)
   Fumarate [extracellular space] + 3 H+ [extracellular space] -> Fumarate [cytosol] + 3 H+ [cytosol]
   Genes: WP_038302504.1

15. D-glucose transport in via proton symport (GLCt2)
   D-Glucose [extracellular space] + H+ [extracellular space] -> D-Glucose [cytosol] + H+ [cytosol]
   Genes: WP_099046163.1

16. Glycolate transport via proton symport, reversible (GLYCLTt2r)
   Glycolate [extracellular space] + H+ [extracellular space] <-> Glycolate [cytosol] + H+ [cytosol]
   Genes: WP_038307002.1

17. Glycine reversible transport via proton symport (GLYt2r)
   Glycine [extracellular space] + H+ [extracellular space] <-> Glycine [cytosol] + H+ [cytosol]
   Genes: WP_032133003.1

18. H2O transport via diffusion (H2Ot)
   H2O [extracellular space] <-> H2O [cytosol]
   Genes: none (spontaneous)

19. H2St
   Hydrogen sulfide [extracellular space] <-> Hydrogen sulfide [cytosol]
   Genes: none (spontaneous)

20. Potassium reversible transport  via proton symport (Kt2r)
   H+ [extracellular space] + Potassium [extracellular space] -> H+ [cytosol] + Potassium [cytosol]
   Genes: WP_038303284.1

21. L lactate reversible transport via proton symport (L_LACt2r)
   H+ [extracellular space] + L-Lactate [extracellular space] <-> H+ [cytosol] + L-Lactate [cytosol]
   Genes: WP_038307002.1

22. Malate transport via proton symport (2 H) (MALt2_2)
   2 H+ [extracellular space] + L-Malate [extracellular space] -> 2 H+ [cytosol] + L-Malate [cytosol]
   Genes: WP_038303621.1

23. Malate transport via proton symport (3 H) (MALt2_3)
   3 H+ [extracellular space] + L-Malate [extracellular space] -> 3 H+ [cytosol] + L-Malate [cytosol]
   Genes: WP_038302504.1

24. Sodium proton antiporter  HNA is 11 (NAt3_1)
   Sodium [cytosol] + H+ [extracellular space] -> H+ [cytosol] + Sodium [extracellular space]
   Genes: WP_038316794.1

25. Sodium proton antiporter (H:NA is 1.5) (NAt3_15)
   2 Sodium [cytosol] + 3 H+ [extracellular space] -> 3 H+ [cytosol] + 2 Sodium [extracellular space]
   Genes: WP_003789568.1

26. Nicotinamide acid uptake (NCAMUP)
   Nicotinamide [extracellular space] -> Nicotinamide [cytosol]

27. Ammonia reversible transport (NH4t)
   Ammonium [extracellular space] <-> Ammonium [cytosol]
   Genes: none (spontaneous)

28. NO transport (diffusion) (NOt)
   Nitric oxide [extracellular space] <-> Nitric oxide [cytosol]

29. O2 transport  diffusion (O2t)
   O2 [extracellular space] <-> O2 [cytosol]
   Genes: none (spontaneous)

30. Na+/Proline-L symporter (PROt4)
   Sodium [extracellular space] + L-Proline [extracellular space] -> Sodium [cytosol] + L-Proline [cytosol]
   Genes: WP_003791377.1

31. Putrescine/ornithine antiporter (PTRCORNt7)
   Ornithine [cytosol] + Putrescine [extracellular space] <-> Putrescine [cytosol] + Ornithine [extracellular space]

32. L-serine via sodium symport (SERt4)
   Sodium [extracellular space] + L-Serine [extracellular space] -> Sodium [cytosol] + L-Serine [cytosol]
   Genes: WP_043903082.1

33. Spermidine transport out via proton antiport (SPMDt3)
   Spermidine [cytosol] + H+ [extracellular space] -> H+ [cytosol] + Spermidine [extracellular space]
   Genes: WP_099046164.1

34. Succinate transport via proton symport (2 H) (SUCCt2_2)
   2 H+ [extracellular space] + Succinate [extracellular space] -> 2 H+ [cytosol] + Succinate [cytosol]
   Genes: WP_038303621.1

35. Succintate transport via proton symport (3 H) (SUCCt2_3)
   3 H+ [extracellular space] + Succinate [extracellular space] -> 3 H+ [cytosol] + Succinate [cytosol]
   Genes: WP_038302504.1

36. Thiamine transport in via proton symport (THMt2)
   H+ [extracellular space] + Thiamin [extracellular space] -> H+ [cytosol] + Thiamin [cytosol]

37. L-threonine  via sodium symport (THRt4)
   Sodium [extracellular space] + L-Threonine [extracellular space] -> Sodium [cytosol] + L-Threonine [cytosol]
   Genes: WP_043903082.1

38. Uracil transport via facilated diffusion (URAt)
   Uracil [extracellular space] <-> Uracil [cytosol]
   Genes: WP_038316815.1

39. Uridine transport in via proton symport (URIt2)
   H+ [extracellular space] + Uridine [extracellular space] -> H+ [cytosol] + Uridine [cytosol]
   Genes: WP_032133601.1

Genes: DQN52_RS01010, WP_032133003.1, WP_038303621.1, WP_038302504.1, WP_038316873.1, WP_032133601.1, WP_038307002.1, WP_099046163.1, WP_038303284.1, WP_038316794.1, WP_003789568.1, WP_003791377.1, WP_043903082.1, WP_099046164.1, WP_038316815.1